Pathway: AMPK signaling pathway - Vulpes vulpes (red fox)
KEGG pathway vvp04152
Organism: Vulpes vulpes (red fox) (Eukaryotes > Animals > Mammals > Carnivora)
Projected from a reference pathway through KEGG orthologs, so not all of it need apply to this organism.
Class: Environmental Information Processing > Signal transduction

AMP-activated protein kinase (AMPK) is a serine threonine kinase that is highly conserved through evolution. AMPK system acts as a sensor of cellular energy status. It is activated by increases in the cellular AMP:ATP ratio caused by metabolic stresses that either interfere with ATP production (eg, deprivation for glucose or oxygen) or that accelerate ATP consumption (eg, muscle contraction). Several upstream kinases, including liver kinase B1 (LKB1), calcium/calmodulin kinase kinase-beta (CaMKK beta), and TGF-beta-activated kinase-1 (TAK-1), can activate AMPK by phosphorylating a threonine residue on its catalytic alpha-subunit. Once activated, AMPK leads to a concomitant inhibition of energy-consuming biosynthetic pathways, such as protein, fatty acid and glycogen synthesis, and activation of ATP-producing catabolic pathways, such as fatty acid oxidation and glycolysis.

[Interactions and regulation (reference wiring, genes placed by orthology)]
* beta-D-Fructose 2,6-bisphosphate activates PFKL/PFKM/PFKP.
* beta-D-Fructose 2,6-bisphosphate inhibits FBP1/FBP2.
* HNF4A induces expression of G6PC3/G6PC1/G6PC2 and PCK2/PCK1.
* LEP activates LEPR.
* MAP3K7 activates PRKAA2 group (PRKAA2, PRKAA1, PRKAB2, PRKAB1, PRKAG2, PRKAG1, PRKAG3) by phosphorylation.
* PRKAA2 group inhibits ELAVL1/112912812 [ELAVL1].
* PRKAA2 group activates PFKFB1 group (PFKFB1, PFKFB2, PFKFB3, PFKFB4), EEF2K, PPARGC1A, MLYCD and the complex of TSC1 + TSC2 by phosphorylation.
* PRKAA2 group inhibits CRTC2, GYS2/GYS1, LIPE, HMGCR, ACACB, ACACA, MTOR/RPTOR/AKT1S1, TBC1D1 and CFTR by phosphorylation.
* PRKAA2 group indirectly activates CD36.
* PRKAA2 group indirectly inhibits SREBF1.
* CRTC2 induces expression of PCK2/PCK1 and PPARGC1A.
* EEF2K inhibits EEF2/112932572 [EEF2].
* ELAVL1/112912812 [ELAVL1] activates CCND1 and CCNA1/CCNA2.
* PPARGC1A changes state to PPARGC1A.
* PPARGC1A induces expression of SLC2A4.
* TBC1D1 inhibits RAB2A group (RAB2A, RAB8A, RAB10, RAB11B, RAB14).
* RAB2A group activates SLC2A4.
* SREBF1 induces expression of FASN, ACACA and SCD/SCD5.
* The complex of TSC1 + TSC2 inhibits RHEB.
* RHEB activates MTOR/RPTOR/AKT1S1.
* MTOR/RPTOR/AKT1S1 activates RPS6KB1/RPS6KB2 and PPARG.
* MTOR/RPTOR/AKT1S1 inhibits EIF4EBP1 and ULK1.
* CREB1 group (CREB1, CREB3L2, CREB3L4, CREB3L1, CREB3, CREB3L3, CREB5) binds CRTC2.
* ADIPOQ activates ADIPOR2/ADIPOR1.
* ADIPOR2/ADIPOR1 indirectly activates Calcium cation.
* Calcium cation activates CAMKK2.
* CAMKK2 activates PRKAA2 group by phosphorylation.
* ADRA1A indirectly activates PRKAA2 group.
* The complex of STRADA/STRADB + CAB39/CAB39L + STK11 activates PRKAA2 group by phosphorylation.
* NAD+ activates SIRT1.
* FOXO1/FOXO3 changes state to FOXO1/FOXO3.
* CIDEA inhibits PRKAA2 group.
* Malonyl-CoA inhibits CPT1A/CPT1B/CPT1C.
* IGF1 activates IGF1R.
* IGF1R activates IRS1/IRS2/IRS4.
* IRS1/IRS2/IRS4 activates PIK3CD group (PIK3CD, PIK3CA, PIK3CB, PIK3R2, PIK3R3, PIK3R1).
* PIK3CD group activates Phosphatidylinositol-3,4,5-trisphosphate.
* Phosphatidylinositol-3,4,5-trisphosphate activates PDPK1.
* PDPK1 activates AKT3/AKT2/AKT1 by phosphorylation.
* AKT3/AKT2/AKT1 inhibits the complex of TSC1 + TSC2.
* INS activates INSR.
* INSR activates IRS1/IRS2/IRS4.

[Genes]
* HMGCR (112919751): 3-hydroxy-3-methylglutaryl-Coenzyme A reductase [K00021; EC 1.1.1.34]
* SCD (112914852): acyl-CoA desaturase [K00507; EC 1.14.19.1]
* SCD5 (112919570): stearoyl-CoA desaturase 5 [K00507; EC 1.14.19.1]
* FASN (112920917): fatty acid synthase [K00665; EC 2.3.1.85]
* GYS2 (112917536): glycogen [starch] synthase, liver [K00693; EC 2.4.1.11]
* GYS1 (112931234): glycogen [starch] synthase, muscle [K00693; EC 2.4.1.11]
* PFKL (112909527): ATP-dependent 6-phosphofructokinase, liver type [K00850; EC 2.7.1.11]
* PFKM (112921217): ATP-dependent 6-phosphofructokinase, muscle type [K00850; EC 2.7.1.11]
* PFKP (112933776): ATP-dependent 6-phosphofructokinase, platelet type [K00850; EC 2.7.1.11]
* PIK3CD (112924665): phosphatidylinositol 4,5-bisphosphate 3-kinase catalytic subunit delta isoform [K00922; EC 2.7.1.153]
* PIK3CA (112926217): phosphatidylinositol 4,5-bisphosphate 3-kinase catalytic subunit alpha isoform [K00922; EC 2.7.1.153]
* PIK3CB (112934961): phosphatidylinositol 4,5-bisphosphate 3-kinase catalytic subunit beta isoform [K00922; EC 2.7.1.153]
* G6PC3 (112910664): glucose-6-phosphatase 3 [K01084; EC 3.1.3.9]
* G6PC1 (112910824): glucose-6-phosphatase [K01084; EC 3.1.3.9]
* G6PC2 (112916524): glucose-6-phosphatase 2 [K01084; EC 3.1.3.9]
* PFKFB3 (112933606): 6-phosphofructo-2-kinase/fructose-2, 6-bisphosphatase 3 isoform X1 [K01103; EC 2.7.1.105, 3.1.3.46]
* MLYCD (112924536): malonyl-CoA decarboxylase, mitochondrial [K01578; EC 4.1.1.9]
* PCK2 (112926529): phosphoenolpyruvate carboxykinase [GTP], mitochondrial [K01596; EC 4.1.1.32]
* PCK1 (112932263): phosphoenolpyruvate carboxykinase, cytosolic [GTP] [K01596; EC 4.1.1.32]
* ACACB (112910485): acetyl-CoA carboxylase 2 isoform X1 [K01946; EC 6.4.1.2, 6.3.4.14, 2.1.3.15]
* PIK3R2 (112913170): phosphatidylinositol 3-kinase regulatory subunit beta [K02649]
* PIK3R3 (112914774): phosphatidylinositol 3-kinase regulatory subunit gamma isoform X1 [K02649]
* PIK3R1 (112935820): phosphatidylinositol 3-kinase regulatory subunit alpha isoform X1 [K02649]
* 112932572: LOW QUALITY PROTEIN: elongation factor 2-like [K03234]
* EEF2 (112935645): LOW QUALITY PROTEIN: elongation factor 2 [K03234]
* PPP2R1B (112925972): serine/threonine-protein phosphatase 2A 65 kDa regulatory subunit A beta isoform isoform X1 [K03456]
* PPP2R1A (112931417): serine/threonine-protein phosphatase 2A 65 kDa regulatory subunit A alpha isoform [K03456]
* FBP1 (112908705): fructose-1,6-bisphosphatase 1 isoform X1 [K03841; EC 3.1.3.11]
* FBP2 (112908710): fructose-1,6-bisphosphatase isozyme 2 [K03841; EC 3.1.3.11]
* ADRA1A (112926793): alpha-1A adrenergic receptor isoform X1 [K04135]
* PPP2R2C (112920859): protein phosphatase 2, regulatory subunit B, gamma isoform X1 [K04354]
* PPP2R2A (112926797): serine/threonine-protein phosphatase 2A 55 kDa regulatory subunit B alpha isoform isoform X1 [K04354]
* PPP2R2D (112928797): serine/threonine-protein phosphatase 2A 55 kDa regulatory subunit B delta isoform isoform X1 [K04354]
* PPP2R2B (112934990): serine/threonine-protein phosphatase 2A 55 kDa regulatory subunit B beta isoform isoform X1 [K04354]
* PPP2CB (112916103): serine/threonine-protein phosphatase 2A catalytic subunit beta isoform [K04382; EC 3.1.3.16]
* PPP2CA (112917055): serine/threonine-protein phosphatase 2A catalytic subunit alpha isoform [K04382; EC 3.1.3.16]
* MAP3K7 (112923157): mitogen-activated protein kinase kinase kinase 7 isoform X1 [K04427; EC 2.7.11.25]
* AKT3 (112923528): RAC-gamma serine/threonine-protein kinase isoform X1 [K04456; EC 2.7.11.1]
* AKT2 (112928376): RAC-beta serine/threonine-protein kinase [K04456; EC 2.7.11.1]
* AKT1 (112930303): RAC-alpha serine/threonine-protein kinase isoform X1 [K04456; EC 2.7.11.1]
* CCND1 (112924157): G1/S-specific cyclin-D1 [K04503]
* INS (112924140): insulin [K04526]
* INSR (112909702): insulin receptor [K04527; EC 2.7.10.1]
* RPS6KB1 (112917940): ribosomal protein S6 kinase beta-1 isoform X1 [K04688; EC 2.7.11.1]
* RPS6KB2 (112924182): ribosomal protein S6 kinase beta-2 isoform X1 [K04688; EC 2.7.11.1]
* CFTR (112929896): cystic fibrosis transmembrane conductance regulator [K05031; EC 5.6.1.6]
* LEPR (112907903): leptin receptor isoform X1 [K05062]
* IGF1R (112922150): insulin-like growth factor 1 receptor [K05087; EC 2.7.10.1]
* LEP (112929007): leptin [K05424]
* IGF1 (112930717): insulin-like growth factor I isoform X1 [K05459]
* CREB1 (112922611): cyclic AMP-responsive element-binding protein 1 isoform X1 [K05870]
* CD36 (112925394): platelet glycoprotein 4 [K06259]
* PDPK1 (112909152): 3-phosphoinositide-dependent protein kinase 1 isoform X1 [K06276; EC 2.7.11.1]
* CCNA1 (112918679): cyclin-A1 isoform X1 [K06627]
* CCNA2 (112933633): cyclin-A2 [K06627]
* IRS2 (112927496): LOW QUALITY PROTEIN: insulin receptor substrate 2 [K07187]
* LIPE (112931218): hormone-sensitive lipase [K07188; EC 3.1.1.79]
* SLC2A4 (112924825): solute carrier family 2, facilitated glucose transporter member 4 isoform X1 [K07191]
* SREBF1 (112924964): sterol regulatory element-binding protein 1 isoform X1 [K07197]
* PRKAA2 (112926098): 5'-AMP-activated protein kinase catalytic subunit alpha-2 isoform X1 [K07198; EC 2.7.11.31]
* PRKAA1 (112933502): 5'-AMP-activated protein kinase catalytic subunit alpha-1 isoform X1 [K07198; EC 2.7.11.31]
* PRKAB2 (112907666): 5'-AMP-activated protein kinase subunit beta-2 isoform X1 [K07199]
* PRKAB1 (112932888): 5'-AMP-activated protein kinase subunit beta-1 [K07199]
* PRKAG2 (112916245): 5'-AMP-activated protein kinase subunit gamma-2 [K07200]
* PRKAG1 (112921100): 5'-AMP-activated protein kinase subunit gamma-1 isoform X1 [K07200]
* PRKAG3 (112922478): 5'-AMP-activated protein kinase subunit gamma-3 [K07200]
* FOXO1 (112918703): forkhead box protein O1 [K07201]
* PPARGC1A (112918943): peroxisome proliferator-activated receptor gamma coactivator 1-alpha isoform X1 [K07202]
* MTOR (112929738): serine/threonine-protein kinase mTOR [K07203; EC 2.7.11.1]
* RPTOR (112920880): regulatory-associated protein of mTOR isoform X1 [K07204]
* EIF4EBP1 (112916127): eukaryotic translation initiation factor 4E-binding protein 1 [K07205]
* TSC1 (112928006): hamartin isoform X1 [K07206]
* TSC2 (112909041): tuberin isoform X1 [K07207]
* RHEB (112916202): GTP-binding protein Rheb [K07208]
* HNF4A (112920083): hepatocyte nuclear factor 4-alpha [K07292]
* ADIPOQ (112926301): adiponectin [K07296]
* ADIPOR2 (112917421): adiponectin receptor [K07297]
* ADIPOR1 (112934512): adiponectin receptor [K07297]
* STK11 (112935466): serine/threonine-protein kinase STK11 isoform X1 [K07298; EC 2.7.11.1]
* CAMKK2 (112935239): calcium/calmodulin-dependent protein kinase kinase 2 isoform X1 [K07359; EC 2.7.11.17]
* RAB2A (112929700): ras-related protein Rab-2A isoform X1 [K07877]
* RAB14 (112923110): ras-related protein Rab-14 [K07881]
* RAB8A (112913135): ras-related protein Rab-8A [K07901]
* RAB10 (112908470): ras-related protein Rab-10 [K07903]
* RAB11B (112909655): ras-related protein Rab-11B [K07905]
* STRADA (112920703): STE20-related kinase adapter protein alpha [K08271]
* CAB39 (112925516): calcium binding protein 39 [K08272]
* CAB39L (112933947): calcium binding protein 39 [K08272]
* EEF2K (112908327): eukaryotic elongation factor 2 kinase isoform X1 [K08292; EC 2.7.11.20]
* PPARG (112933683): peroxisome proliferator-activated receptor gamma [K08530]
* CPT1A (112924162): carnitine O-palmitoyltransferase 1, liver isoform [K08765; EC 2.3.1.21]
* CREB5 (112915694): cyclic AMP-responsive element-binding protein 5 [K09047]
* CREB3L2 (112908881): cyclic AMP-responsive element-binding protein 3-like protein 2 [K09048]
* CREB3L4 (112918871): cyclic AMP-responsive element-binding protein 3-like protein 4 isoform X1 [K09048]
* CREB3L1 (112924095): cyclic AMP-responsive element-binding protein 3-like protein 1 [K09048]
* CREB3 (112930843): cyclic AMP-responsive element-binding protein 3 isoform X1 [K09048]
* CREB3L3 (112935546): cyclic AMP-responsive element-binding protein 3-like protein 3 [K09048]
* FOXO3 (112925120): forkhead box protein O3 [K09408]
* ACACA (112917969): acetyl-CoA carboxylase 1 isoform X1 [K11262; EC 6.4.1.2, 6.3.4.14, 2.1.3.15]
* SIRT1 (112927672): NAD-dependent protein deacetylase sirtuin-1 [K11411; EC 2.3.1.286]
* PPP2R3B (112908961): serine/threonine-protein phosphatase 2A regulatory subunit B'' subunit beta isoform X1 [K11583]
* PPP2R3A (112932510): serine/threonine-protein phosphatase 2A regulatory subunit B'' subunit alpha [K11583]
* PPP2R3C (112935323): serine/threonine-protein phosphatase 2A regulatory subunit B'' subunit gamma isoform X1 [K11583]
* PPP2R5D (112913999): serine/threonine-protein phosphatase 2A 56 kDa regulatory subunit delta isoform [K11584]
* PPP2R5E (112921351): serine/threonine-protein phosphatase 2A 56 kDa regulatory subunit epsilon isoform isoform X1 [K11584]
* PPP2R5A (112921765): serine/threonine-protein phosphatase 2A 56 kDa regulatory subunit alpha isoform [K11584]
* PPP2R5B (112924290): serine/threonine-protein phosphatase 2A 56 kDa regulatory subunit beta isoform isoform X1 [K11584]
* PPP2R5C (112930274): serine/threonine-protein phosphatase 2A 56 kDa regulatory subunit gamma isoform isoform X1 [K11584]
* ELAVL1 (112909757): ELAV-like protein 1 [K13088]
* 112912812: ELAV-like protein 1 [K13088]
* IRS1 (112925532): insulin receptor substrate 1 [K16172]
* AKT1S1 (112931404): proline-rich AKT1 substrate 1 isoform X1 [K16184]
* CRTC2 (112918870): CREB-regulated transcription coactivator 2 [K16333]
* IRS4 (112932035): LOW QUALITY PROTEIN: insulin receptor substrate 4 [K17446]
* STRADB (112922870): STE20-related kinase adapter protein beta [K17532]
* TBC1D1 (112919215): TBC1 domain family member 1 [K18341]
* PFKFB1 (112912372): 6-phosphofructo-2-kinase/fructose-2, 6-bisphosphatase 1 [K19028; EC 2.7.1.105, 3.1.3.46]
* PFKFB2 (112910988): 6-phosphofructo-2-kinase/fructose-2, 6-bisphosphatase 2 isoform X1 [K19029; EC 2.7.1.105, 3.1.3.46]
* PFKFB4 (112912045): 6-phosphofructo-2-kinase/fructose-2, 6-bisphosphatase 4 isoform X1 [K19030; EC 2.7.1.105, 3.1.3.46]
* CPT1B (112935810): carnitine O-palmitoyltransferase 1, muscle isoform [K19523; EC 2.3.1.21]
* CPT1C (112931178): carnitine O-palmitoyltransferase 1, brain isoform [K19524; EC 2.3.1.21]
* ULK1 (112911606): serine/threonine-protein kinase ULK1 [K21357; EC 2.7.11.1]
* CIDEA (112925248): cell death activator CIDE-A [K25893]
